Organism: Pontixanthobacter luteolus. Proteins placed by automatic annotation (unreviewed entries).

Sub-pathway: S-adenosyl-L-methionine from L-methionine
Step 1 of 1: methionine adenosyltransferase (EC 2.5.1.6). Genes: metK (GRI43_12090, A0A6I4V1U0)
  L-methionine + ATP + H2O = S-adenosyl-L-methionine + phosphate + diphosphate [RHEA:21080]

Pathway: S-adenosyl-L-methionine biosynthesis (amino-acid biosynthesis) in Pontixanthobacter luteolus.
